MapMan bin: Phytohormone action > gibberellin
Species: Oryza sativa Kitaake
Database: MapMan bin assignment (PLAZA 5.0)
Identifier: 11.6
Parent bin: Phytohormone action
Child terms with annotated genes: Phytohormone action > gibberellin > biosynthesis (27); Phytohormone action > gibberellin > perception and signal transduction (7); Phytohormone action > gibberellin > modification and degradation (18); Phytohormone action > gibberellin > transport (1)

Phytohormone action > gibberellin > biosynthesis (27):
- OsKitaake05g055400
- OsKitaake04g257900
- OsKitaake04g257700
- OsKitaake06g191400
- OsKitaake02g215400
- OsKitaake06g191500
- OsKitaake02g215700
- OsKitaake02g214600
- OsKitaake03g421400
- OsKitaake02g123600
- OsKitaake01g424900
- OsKitaake06g191200
- OsKitaake04g257800
- OsKitaake11g132100
- OsKitaake12g133400
- OsKitaake06g005800
- OsKitaake06g191000
- OsKitaake06g191700
- OsKitaake07g047000
- OsKitaake05g165800
- OsKitaake04g030200
- OsKitaake02g216000
- OsKitaake02g215800
- OsKitaake01g054900
- OsKitaake09g051250
- OsKitaake04g030600
- OsKitaake12g133500

Phytohormone action > gibberellin > perception and signal transduction (7):
OsKitaake11g142500, OsKitaake05g272800, OsKitaake01g259800, OsKitaake02g221300, OsKitaake03g074300, OsKitaake05g158200, OsKitaake03g308700

Phytohormone action > gibberellin > modification and degradation (18):
- OsKitaake01g077300
- OsKitaake01g330800
- OsKitaake03g166400
- OsKitaake04g299900
- OsKitaake04g300100
- OsKitaake04g300200
- OsKitaake05g070900
- OsKitaake05g209600
- OsKitaake05g225800
- OsKitaake05g261300
- OsKitaake06g136900
- OsKitaake07g275600
- OsKitaake08g249900
- OsKitaake09g207300
- OsKitaake11g010400
- OsKitaake11g010500
- OsKitaake12g014200
- OsKitaake12g014300

Phytohormone action > gibberellin > transport (1):
OsKitaake06g107500
